One subsystem of Path2Models BMID000000140790, a genome-scale metabolic model of Brucella suis biovar 1 (strain 1330): 26 reactions and 29 genes.
The model assigns no subsystems; reactions are grouped by the KEGG pathway of their KEGG reaction, so a group may be only a fragment of its pathway. Arrows are two-way because the pipeline did not curate directions.

- H(+) + oxalatosuccinate(3-) ⇌ CO(2) + 2-oxoglutarate in the intracellular. oxalosuccinate carboxy-lyase (2-oxoglutarate-forming) (EC 1.1.1.41, 1.1.1.42, 4.1.1.-), encoded by BR_RS05555.
- 2 H(+) + 2-oxoglutarate + Thiamine diphosphate ⇌ CO(2) + 3-Carboxy-1-hydroxypropyl-ThPP in the intracellular. R00621 (EC 1.2.4.2), encoded by BR_RS08860 or lpdA or lpdA or odhB or lpdA.
- [Dihydrolipoyllysine-residue succinyltransferase] S-succinyldihydrolipoyllysine + Thiamine diphosphate ⇌ 3-Carboxy-1-hydroxypropyl-ThPP + Enzyme N6-(lipoyl)lysine in the intracellular. R03316 (EC 1.2.4.2), encoded by BR_RS08860 or lpdA or lpdA or odhB or lpdA.
- H(+) + [Dihydrolipoyllysine-residue acetyltransferase] S-acetyldihydrolipoyllysine + Thiamine diphosphate ⇌ 2-Hydroxyethyl-ThPP + Enzyme N6-(lipoyl)lysine in the intracellular. R03270 (EC 1.2.4.1), encoded by BR_RS05235 or pdhA or lpdA or BR_RS05230 or lpdA or BR_RS10230 or lpdA.
- H(+) + H(+) + pyruvate + Thiamine diphosphate ⇌ CO(2) + 2-Hydroxyethyl-ThPP in the intracellular. pyruvate:thiamin diphosphate acetaldehydetransferase (decarboxylating) (EC 1.2.4.1, 2.2.1.6, 4.1.1.1), encoded by BR_RS05235 or pdhA or ilvN or BR_RS06415 or BR_RS14470 or lpdA or BR_RS05230 or lpdA or BR_RS10230 or lpdA.
- CO(2) + ADP + phosphoenolpyruvate ⇌ ATP + oxaloacetate in the intracellular. ATP:oxaloacetate carboxy-lyase (transphosphorylating;phosphoenolpyruvate-forming) (EC 4.1.1.49), encoded by BR_RS09625.
- H2O + acetyl-CoA(4-) + oxaloacetate ⇌ H(+) + CoA + citrate in the intracellular. acetyl-CoA:oxaloacetate C-acetyltransferase (thioester-hydrolysing) (EC 2.3.3.1, 2.3.3.3, 4.1.3.7), encoded by gltA or BR_RS10830.
- H2O + cis-aconitate(3-) ⇌ citrate in the intracellular. citrate hydro-lyase (cis-aconitate-forming) (EC 4.2.1.3, 4.2.1.4), encoded by acnA.
- CoA + citrate + ATP ⇌ acetyl-CoA(4-) + oxaloacetate + ADP + phosphate in the intracellular. acetyl-CoA:oxaloacetate C-acetyltransferase [(pro-S)-carboxymethyl-forming, ADP-phosphorylating] (EC 2.3.3.8, 4.1.3.6), encoded by gltA or BR_RS10830.
- dihydrolipoylprotein + acetyl-CoA(4-) ⇌ CoA + [Dihydrolipoyllysine-residue acetyltransferase] S-acetyldihydrolipoyllysine in the intracellular. acetyl-CoA:enzyme N6-(dihydrolipoyl)lysine S-acetyltransferase (EC 2.3.1.12), encoded by BR_RS05230 or BR_RS10230 or lpdA or BR_RS05235 or pdhA or lpdA or lpdA.
- H(+) + CO(2) + reduced ferredoxin + acetyl-CoA(4-) ⇌ CoA + oxidized ferredoxin + pyruvate in the intracellular. pyruvate:ferredoxin 2-oxidoreductase (CoA-acetylating) (EC 1.2.7.-, 1.2.7.1), encoded by lpdA or BR_RS05230 or BR_RS05235 or pdhA or lpdA or BR_RS10230 or lpdA.
- 2 H(+) + CO(2) + 2 reduced ferredoxin + succinyl-CoA(5-) ⇌ CoA + 2 oxidized ferredoxin + 2-oxoglutarate in the intracellular. 2-oxoglutarate:ferredoxin oxidoreductase (decarboxylating) (EC 1.2.7.3), encoded by lpdA or lpdA or odhB or BR_RS08860 or lpdA.
- NAD(+) + isocitrate(3-) ⇌ NADH(2-) + CO(2) + 2-oxoglutarate in the intracellular. Isocitrate:NAD+ oxidoreductase (decarboxylating) (EC 1.1.1.286, 1.1.1.41), encoded by BR_RS05555.
- H(+) + oxaloacetate + GTP ⇌ CO(2) + GDP(2-) + phosphoenolpyruvate in the intracellular. GTP:oxaloacetate carboxy-lyase (adding GTP;phosphoenolpyruvate-forming) (EC 4.1.1.32), encoded by BR_RS09625.
- H(+) + CO(2) + phosphoenolpyruvate + IDP ⇌ ITP(3-) + oxaloacetate in the intracellular. ITP:oxaloacetate carboxy-lyase (adding ITP; phosphoenolpyruvate-forming) (EC 4.1.1.32, 4.1.1.49), encoded by BR_RS09625.
- H(+) + phosphate + IDP + succinyl-CoA(5-) ⇌ CoA + succinate(2-) + ITP(3-) in the intracellular. Succinate:CoA ligase (IDP-forming) (EC 6.2.1.4), encoded by sucD or sucC.
- ADP + phosphate + succinyl-CoA(5-) ⇌ CoA + succinate(2-) + ATP in the intracellular. Succinate:CoA ligase (ADP-forming) (EC 6.2.1.4, 6.2.1.5), encoded by sucD or sucC.
- H(+) + CoA + succinate(2-) + GTP ⇌ GDP(2-) + phosphate + succinyl-CoA(5-) in the intracellular. Succinate:CoA ligase (GDP-forming) (EC 6.2.1.4), encoded by sucD or sucC.
- dihydrolipoylprotein + succinyl-CoA(5-) ⇌ CoA + [Dihydrolipoyllysine-residue succinyltransferase] S-succinyldihydrolipoyllysine in the intracellular. succinyl-CoA:enzyme N6-(dihydrolipoyl)lysine S-succinyltransferase (EC 2.3.1.61), encoded by odhB or lpdA or lpdA or BR_RS08860 or lpdA.
- succinate(2-) + Ubiquinone ⇌ Ubiquinol + fumarate(2-) in the intracellular. Succinate:ubiquinone oxidoreductase (EC 1.3.5.1), encoded by BR_RS08750 or sdhA or sdhD or sdhC.
- H2O + fumarate(2-) ⇌ (S)-malate in the intracellular. (S)-malate hydro-lyase (fumarate-forming) (EC 4.2.1.2), encoded by BR_RS04440 or fumC.
- H(+) + NADH(2-) + oxaloacetate ⇌ NAD(+) + (S)-malate in the intracellular. (S)-malate:NAD+ oxidoreductase (EC 1.1.1.299, 1.1.1.37, 1.1.1.38), encoded by mdh.
- H(+) + NADH(2-) + Enzyme N6-(lipoyl)lysine ⇌ dihydrolipoylprotein + NAD(+) in the intracellular. enzyme N6-(dihydrolipoyl)lysine:NAD+ oxidoreductase (EC 1.8.1.4), encoded by lpdA or lpdA or lpdA or odhB or BR_RS08860 or BR_RS10225 or BR_RS12490 or BR_RS12495 or BR_RS12500 or BR_RS05230 or BR_RS05235 or pdhA or BR_RS10230.
- pyruvate + ATP + bicarbonate ⇌ H(+) + oxaloacetate + ADP + phosphate in the intracellular. Pyruvate:carbon-dioxide ligase (ADP-forming) (EC 6.4.1.1), encoded by pyc.
- H(+) + oxalatosuccinate(3-) + NADPH ⇌ NADP(+) + isocitrate(3-) in the intracellular. Isocitrate:NADP+ oxidoreductase (EC 1.1.1.42), encoded by BR_RS05555.
- H2O + cis-aconitate(3-) ⇌ isocitrate(3-) in the intracellular. isocitrate hydro-lyase (cis-aconitate-forming) (EC 4.2.1.3), encoded by acnA.

Genes: BR_RS05235, pdhA, ilvN, BR_RS06415, BR_RS14470, lpdA, BR_RS05230, BR_RS10230, odhB, BR_RS08860, BR_RS10225, BR_RS12490, BR_RS12495, BR_RS12500, BR_RS09625, sucD, sucC, BR_RS05555, BR_RS04440, fumC, acnA, gltA, BR_RS10830, mdh, pyc, BR_RS08750, sdhA, sdhD, sdhC

Subsystem: Citrate cycle (TCA cycle)